L-ascorbate biosynthesis via UDP-alpha-D-glucuronate pathway in Origma solitaria

Class: Cofactor biosynthesis. Proteins placed by automatic annotation (unreviewed entries).

Sub-pathway: L-ascorbate from UDP-alpha-D-glucuronate
Step 4 of 4: L-gulonolactone oxidase (EC 1.1.3.8). Genes: Gulo (ORISOL_R02997, A0A7K6DF73)
  L-gulono-1,4-lactone + O2 = L-ascorbate + H2O2 + H(+) [RHEA:32363]
